Organism: Saccharum spontaneum
Source: MapMan bin assignment (PLAZA 5.0)

Genes assigned to this bin (4):
Sspon.02G0003080-1A Sspon.02G0003080-2C Sspon.03G0013100-1A Sspon.03G0013100-2B

MapMan bin: Coenzyme metabolism > thiamine pyrophosphate biosynthesis > thiazole biosynthesis > biosynthetic protein (Thi4)
Identifier: 7.2.2.1
Parent bin: Coenzyme metabolism > thiamine pyrophosphate biosynthesis > thiazole biosynthesis
